A KEGG organism pathway
Organism: Bacillus anthracis H9401 (Prokaryotes > Bacteria > Bacilli > Bacillus)
Derived from the reference map by orthology, which does not show that the pathway is active here.

[Reaction sequence 1]
(1) 3-Dehydroshikimate => 3,4-Dihydroxybenzoate. 3-Dehydroshikimate <=> 3,4-Dihydroxybenzoate + H2O (R01627, EC 4.2.1.118). Catalysed by 3-dehydroshikimate dehydratase: H9401_1883.
(2) 3,4-Dihydroxybenzoate => (3,4-Dihydroxybenzoyl)adenylate. ATP + 3,4-Dihydroxybenzoate <=> Diphosphate + (3,4-Dihydroxybenzoyl)adenylate (R12576, EC 6.2.1.62). Catalysed by 3,4-dihydroxybenzoate---[aryl-carrier protein] ligase: H9401_1880.
(3) (3,4-Dihydroxybenzoyl)adenylate => 3,4-Dihydroxybenzoyl-[aryl-carrier protein]. (3,4-Dihydroxybenzoyl)adenylate + Aryl-carrier protein <=> AMP + 3,4-Dihydroxybenzoyl-[aryl-carrier protein] (R12577, EC 6.2.1.62). Catalysed by 3,4-dihydroxybenzoate---[aryl-carrier protein] ligase: H9401_1880.
(4) New starting compound: Spermidine + Citrate => N-Citryl-spermidine. Spermidine + Citrate + ATP <=> N-Citryl-spermidine + AMP + Diphosphate (R12596, EC 6.3.2.-). Catalysed by spermidine-citrate ligase: H9401_1878.
(5) N-Citryl-spermidine => N8,N'8-Citryl-bis(spermidine). N-Citryl-spermidine + Spermidine + ATP <=> N8,N'8-Citryl-bis(spermidine) + AMP + Diphosphate (R12598, EC 6.3.2.-). Catalysed by 3,4-dihydroxybenzoyl-citryl-spermidine/N-citryl-spermidine--spermidine ligase: H9401_1879.
(6) N8,N'8-Citryl-bis(spermidine) => N1-(3,4-Dihydroxybenzoyl)-N8,N'8-citryl-bis(spermidine). N8,N'8-Citryl-bis(spermidine) + 3,4-Dihydroxybenzoyl-[aryl-carrier protein] <=> N1-(3,4-Dihydroxybenzoyl)-N8,N'8-citryl-bis(spermidine) + Aryl-carrier protein (R12600). Catalysed by petrobactin synthase: H9401_1882.
(7) From the product of step 4: N-Citryl-spermidine + 3,4-Dihydroxybenzoyl-[aryl-carrier protein] => N1-(3,4-Dihydroxybenzoyl)-N8-citryl spermidine. N-Citryl-spermidine + 3,4-Dihydroxybenzoyl-[aryl-carrier protein] <=> N1-(3,4-Dihydroxybenzoyl)-N8-citryl spermidine + Aryl-carrier protein (R12597). Catalysed by petrobactin synthase: H9401_1882.
(8) N1-(3,4-Dihydroxybenzoyl)-N8-citryl spermidine => N1-(3,4-Dihydroxybenzoyl)-N8,N'8-citryl-bis(spermidine). N1-(3,4-Dihydroxybenzoyl)-N8-citryl spermidine + Spermidine + ATP <=> N1-(3,4-Dihydroxybenzoyl)-N8,N'8-citryl-bis(spermidine) + AMP + Diphosphate (R12599, EC 6.3.2.-). Catalysed by 3,4-dihydroxybenzoyl-citryl-spermidine/N-citryl-spermidine--spermidine ligase: H9401_1879.
(9) N1-(3,4-Dihydroxybenzoyl)-N8,N'8-citryl-bis(spermidine) => Petrobactin. N1-(3,4-Dihydroxybenzoyl)-N8,N'8-citryl-bis(spermidine) + 3,4-Dihydroxybenzoyl-[aryl-carrier protein] <=> Petrobactin + Aryl-carrier protein (R12601). Catalysed by petrobactin synthase: H9401_1882.

[Further reactions]
* Links L-Aspartate 4-semialdehyde and L-2,4-Diaminobutanoate. L-Glutamate + L-Aspartate 4-semialdehyde <=> 2-Oxoglutarate + L-2,4-Diaminobutanoate (R06977, EC 2.6.1.76). Catalysed by diaminobutyrate-2-oxoglutarate transaminase: H9401_3150.

[Other genes on the map]
* H9401_1881: Acyl carrier protein [K24111]

Name of this pathway: Biosynthesis of various siderophores - Bacillus anthracis H9401
KEGG pathway bax00975
Class: Metabolism > Biosynthesis of other secondary metabolites

[Modules complete in this genome]
* Petrobactin biosynthesis, spermidine => petrobactin (M01060)
